A KEGG organism pathway
Organism: Vibrio tapetis subsp. tapetis (Prokaryotes > Bacteria > other Gammaproteobacteria > Vibrio)
Projected from a reference pathway through KEGG orthologs, so not all of it need apply to this organism.

## Reactions
- L-Tyrosine <=> 3-(4-Hydroxyphenyl)pyruvate. L-Tyrosine + 2-Oxoglutarate <=> 3-(4-Hydroxyphenyl)pyruvate + L-Glutamate (R00734, EC 2.6.1.1, 2.6.1.57, 2.6.1.9). Catalysed by aspartate aminotransferase: tyrB (B1736); histidinol-phosphate aminotransferase: hisC (A1068); aromatic-amino-acid transaminase: aspC (A0852).
- Prephenate => 3-(4-Hydroxyphenyl)pyruvate. Prephenate + NAD+ <=> 3-(4-Hydroxyphenyl)pyruvate + CO2 + NADH + H+ (R01728, EC 1.3.1.12). Catalysed by chorismate mutase / prephenate dehydrogenase: tyrA (A2546).

Name of this pathway: Novobiocin biosynthesis - Vibrio tapetis subsp. tapetis
KEGG pathway vta00401
Class: Metabolism > Biosynthesis of other secondary metabolites
